AGORA2 Aerococcus viridans LL1: Transport, extracellular
Organism: Aerococcus viridans LL1
129 reactions and 145 genes.

- 5-Fluorouracil [extracellular space] ⇌ 5-Fluorouracil [cytosol]. 5-Fluorouracil transport via Faciliated Diffusion, no gene assigned.
- N-acetyl-D-glucosamine [extracellular space] + Phosphoenolpyruvate [cytosol] → N-acetyl-D-glucosamine 6-phosphate(2-) [cytosol] + Pyruvate [cytosol]. N-Acetyl-D-glucosamine transport via PEP:Pyr PTS (EC 2.7.1.69), encoded by unknown gene and Y15_RS0107235 and Y15_RS0101990 and Y15_RS0101990.
- (R)-Acetoin [extracellular space] ⇌ (R)-Acetoin [cytosol]. R acetoin diffusion, no gene assigned.
- Acetate [extracellular space] ⇌ Acetate [cytosol]. acetate transporter, no gene assigned.
- L-alanyl-L-aspartate [extracellular space] + ATP [cytosol] + Water [cytosol] → ADP [cytosol] + L-alanyl-L-aspartate [cytosol] + proton [cytosol] + hydrogenphosphate [cytosol]. L-alanyl-L-aspartate transport via ABC system, encoded by (Y15_RS0105890 or Y15_RS0101700 or Y15_RS0104570) or (Y15_RS0105900 or Y15_RS0104560) or (Y15_RS0105895 or Y15_RS0104575 or Y15_RS0101705) or (Y15_RS0105915 or Y15_RS0104285 or Y15_RS0101470 or Y15_RS0104555 or Y15_RS0101710 or Y15_RS0105920 or Y15_RS0104520).
- L-alanyl-L-glutamine [extracellular space] + ATP [cytosol] + Water [cytosol] → ADP [cytosol] + L-alanyl-L-glutamine [cytosol] + proton [cytosol] + hydrogenphosphate [cytosol]. L-alanyl-L-glutamine transport via ABC system, encoded by (Y15_RS0105890 or Y15_RS0101700 or Y15_RS0104570) or (Y15_RS0105900 or Y15_RS0104560) or (Y15_RS0105895 or Y15_RS0101705 or Y15_RS0104575) or (Y15_RS0105920 or Y15_RS0104520 or Y15_RS0101710 or Y15_RS0105915 or Y15_RS0104285 or Y15_RS0104555 or Y15_RS0101470).
- L-alanyl-L-glutamate [extracellular space] + ATP [cytosol] + Water [cytosol] → ADP [cytosol] + L-alanyl-L-glutamate [cytosol] + proton [cytosol] + hydrogenphosphate [cytosol]. L-alanyl-L-glutamate transport via ABC system, encoded by (Y15_RS0104570 or Y15_RS0101700 or Y15_RS0105890) or (Y15_RS0104560 or Y15_RS0105900) or (Y15_RS0105895 or Y15_RS0101705 or Y15_RS0104575) or (Y15_RS0105920 or Y15_RS0104520 or Y15_RS0104285 or Y15_RS0105915 or Y15_RS0101470 or Y15_RS0104555 or Y15_RS0101710).
- L-alanylglycine [extracellular space] + ATP [cytosol] + Water [cytosol] → ADP [cytosol] + L-alanylglycine [cytosol] + proton [cytosol] + hydrogenphosphate [cytosol]. L-alanylglycine transport via ABC system, encoded by (Y15_RS0105890 or Y15_RS0101700 or Y15_RS0104570) or (Y15_RS0105900 or Y15_RS0104560) or (Y15_RS0105895 or Y15_RS0104575 or Y15_RS0101705) or (Y15_RS0105920 or Y15_RS0104520 or Y15_RS0101710 or Y15_RS0105915 or Y15_RS0104285 or Y15_RS0101470 or Y15_RS0104555).
- L-alanyl-L-histidine [extracellular space] + ATP [cytosol] + Water [cytosol] → ADP [cytosol] + L-alanyl-L-histidine [cytosol] + proton [cytosol] + hydrogenphosphate [cytosol]. L-alanyl-L-histidine transport via ABC system, encoded by (Y15_RS0104570 or Y15_RS0101700 or Y15_RS0105890) or (Y15_RS0105900 or Y15_RS0104560) or (Y15_RS0105895 or Y15_RS0104575 or Y15_RS0101705) or (Y15_RS0104520 or Y15_RS0105920 or Y15_RS0101710 or Y15_RS0101470 or Y15_RS0104555 or Y15_RS0104285 or Y15_RS0105915).
- L-alanyl-L-leucine [extracellular space] + ATP [cytosol] + Water [cytosol] → ADP [cytosol] + L-alanyl-L-leucine [cytosol] + proton [cytosol] + hydrogenphosphate [cytosol]. L-alanyl-L-leucine transport via ABC system, encoded by (Y15_RS0105890 or Y15_RS0101700 or Y15_RS0104570) or (Y15_RS0104560 or Y15_RS0105900) or (Y15_RS0105895 or Y15_RS0104575 or Y15_RS0101705) or (Y15_RS0104520 or Y15_RS0105920 or Y15_RS0104555 or Y15_RS0101470 or Y15_RS0105915 or Y15_RS0104285 or Y15_RS0101710).
- L-alanyl-L-threonine [extracellular space] + ATP [cytosol] + Water [cytosol] → ADP [cytosol] + L-alanyl-L-threonine [cytosol] + proton [cytosol] + hydrogenphosphate [cytosol]. L-alanyl-L-threonine transport via ABC system, encoded by (Y15_RS0105890 or Y15_RS0101700 or Y15_RS0104570) or (Y15_RS0105900 or Y15_RS0104560) or (Y15_RS0105895 or Y15_RS0104575 or Y15_RS0101705) or (Y15_RS0104555 or Y15_RS0101470 or Y15_RS0105915 or Y15_RS0104285 or Y15_RS0101710 or Y15_RS0104520 or Y15_RS0105920).
- Allantoin [extracellular space] + proton [extracellular space] ⇌ Allantoin [cytosol] + proton [cytosol]. Allatoin transport in via proton symport, encoded by Y15_RS0103105.
- Arbutin [extracellular space] + Phosphoenolpyruvate [cytosol] → Arbutin 6-phosphate [cytosol] + Pyruvate [cytosol]. arbutin transport via PEP:Pyr PTS, encoded by (Y15_RS0107770 or Y15_RS0109430) and Y15_RS0107235 and (Y15_RS0109430 or Y15_RS0107770) and (Y15_RS0107770 or Y15_RS0109430) and unknown gene.
- L-arabinose [extracellular space] + ATP [cytosol] + Water [cytosol] → ADP [cytosol] + L-arabinose [cytosol] + proton [cytosol] + hydrogenphosphate [cytosol]. L-arabinose transport via ABC system (EC 3.6.3.17), encoded by (Y15_RS0104200 and Y15_RS0104205 and Y15_RS0104195) or (Y15_RS0104185 or Y15_RS0109290).
- Arsenobetaine [extracellular space] + ATP [cytosol] + Water [cytosol] → ADP [cytosol] + Arsenobetaine [cytosol] + proton [cytosol] + hydrogenphosphate [cytosol]. arsenobetaine transport in via ABC system, encoded by (Y15_RS0105160 or Y15_RS0105155 or Y15_RS0105165) and Y15_RS0105150 and (Y15_RS0105165 or Y15_RS0105155).
- L-asparagine [extracellular space] + proton [extracellular space] ⇌ L-asparagine [cytosol] + proton [cytosol]. L-asparagine reversible transport via proton symport, no gene assigned.
- (R)-3-hydroxybutyrate [extracellular space] ⇌ (R)-3-hydroxybutyrate [cytosol]. Transport of (R)-3-hydroxybutanoate [extraorganism-cytosol](passive), encoded by Y15_RS0105060.
- ATP [cytosol] + Biotin [extracellular space] + Water [cytosol] → ADP [cytosol] + Biotin [cytosol] + proton [cytosol] + hydrogenphosphate [cytosol]. Biotin transport via ABC system, encoded by 1175629.3.1561_16.peg.
- Benzamide [extracellular space] + proton [extracellular space] ⇌ Benzamide [cytosol] + proton [cytosol]. Benzamide transport via proton symport, no gene assigned.
- benzoate [cytosol] → benzoate [extracellular space]. beta-glucuronidase reaction product export Benzoate, no gene assigned.
- calcium(2+) [extracellular space] + proton [cytosol] → calcium(2+) [cytosol] + proton [extracellular space]. Calcium transport via proton antiport, irreversible, no gene assigned.
- ATP [cytosol] + Cadmium [cytosol] + Water [cytosol] → ADP [cytosol] + Cadmium [extracellular space] + proton [cytosol] + hydrogenphosphate [cytosol]. cadmium transport out via ABC system (EC 3.6.3.3, 3.6.3.46), encoded by Y15_RS0101550 or Y15_RS0100875 or Y15_RS0104615.
- cellobiose [extracellular space] + Phosphoenolpyruvate [cytosol] → 6-Phospho-beta-D-glucosyl-(1,4)-D-glucose [cytosol] + Pyruvate [cytosol]. cellobiose transport via PEPPyr PTS, encoded by (Y15_RS0107805 and Y15_RS0107795) or (Y15_RS0107810 or Y15_RS0109240).
- ATP [cytosol] + L-cysteinylglycine [extracellular space] + Water [cytosol] → ADP [cytosol] + L-cysteinylglycine [cytosol] + proton [cytosol] + hydrogenphosphate [cytosol]. L-cysteinylglycine transport via ABC system, encoded by (Y15_RS0104570 or Y15_RS0101700 or Y15_RS0105890) or (Y15_RS0105900 or Y15_RS0104560) or (Y15_RS0101705 or Y15_RS0104575 or Y15_RS0105895) or (Y15_RS0104285 or Y15_RS0105915 or Y15_RS0101470 or Y15_RS0104555 or Y15_RS0101710 or Y15_RS0105920 or Y15_RS0104520).
- ATP [cytosol] + Choline [extracellular space] + Water [cytosol] → ADP [cytosol] + Choline [cytosol] + proton [cytosol] + hydrogenphosphate [cytosol]. choline transport via ABC system, encoded by unknown gene and Y15_RS0108000 and Y15_RS0108005 and Y15_RS0108010.
- ATP [cytosol] + Choline sulfate [extracellular space] + Water [cytosol] → ADP [cytosol] + Choline sulfate [cytosol] + proton [cytosol] + hydrogenphosphate [cytosol]. Choline ABC transport, encoded by Y15_RS0108010 and unknown gene and Y15_RS0108000 and Y15_RS0108005.
- Carbon dioxide [extracellular space] ⇌ Carbon dioxide [cytosol]. CO2 Transporter via Diffusion, no gene assigned.
- Co2+ [cytosol] ⇌ Co2+ [extracellular space]. cobalt transport in/out via permease (no H+), no gene assigned.
- ATP [cytosol] + L-Carnitine [extracellular space] + Water [cytosol] → ADP [cytosol] + L-Carnitine [cytosol] + proton [cytosol] + hydrogenphosphate [cytosol]. L-carnitine transport via ABC system, encoded by Y15_RS0108010 and Y15_RS0108005 and Y15_RS0108000 and unknown gene.
- chromate [cytosol] + proton [extracellular space] ⇌ chromate [extracellular space] + proton [cytosol]. chromate transport out via proton antiport, encoded by Y15_RS0107845.
- ATP [cytosol] + crotonobetaine [extracellular space] + Water [cytosol] → ADP [cytosol] + crotonobetaine [cytosol] + proton [cytosol] + hydrogenphosphate [cytosol]. Crotono-betaine ABC transport, encoded by (Y15_RS0105155 or Y15_RS0105160 or Y15_RS0105165) and (Y15_RS0105155 or Y15_RS0105165) and Y15_RS0105150.
- meso-2,6-Diaminoheptanedioate [extracellular space] + ATP [cytosol] + Water [cytosol] → meso-2,6-Diaminoheptanedioate [cytosol] + ADP [cytosol] + proton [cytosol] + hydrogenphosphate [cytosol]. M-diaminopimelic acid ABC transport, no gene assigned.
- 2-Dehydro-3-deoxy-D-gluconate [extracellular space] + proton [extracellular space] ⇌ 2-Dehydro-3-deoxy-D-gluconate [cytosol] + proton [cytosol]. 2-dehydro-3-deoxy-D-gluconate transport via proton symport, reversible, encoded by Y15_RS0100715.
- 5-Fluorocytosine [extracellular space] ⇌ 5-Fluorocytosine [cytosol]. 5-fluorocytosine transport via Faciliated Diffusion, no gene assigned.
- ATP [cytosol] + Fe3+ [extracellular space] + Water [cytosol] → ADP [cytosol] + Fe3+ [cytosol] + proton [cytosol] + hydrogenphosphate [cytosol]. iron (III) transport via ABC system (EC 3.6.3.30), no gene assigned.
- ATP [cytosol] + Folate [cytosol] + Water [cytosol] → ADP [cytosol] + Folate [extracellular space] + proton [cytosol] + hydrogenphosphate [cytosol]. Folate Transport by ABCa11, encoded by 1175629.3.254_27.peg or 1175629.3.255_27.peg or 1175629.3.256_26.peg.
- Formate [extracellular space] ⇌ Formate [cytosol]. formate transport via diffusion, no gene assigned.
- D-Fructose [extracellular space] + Phosphoenolpyruvate [cytosol] → D-Fructose 1-phosphate [cytosol] + Pyruvate [cytosol]. D-fructose transport via PEP:Pyr PTS, encoded by Y15_RS0104255 and Y15_RS0104255 and Y15_RS0107235 and Y15_RS0104255 and unknown gene.
- galactitol [extracellular space] + Phosphoenolpyruvate [cytosol] → Galactitol 1-phosphate [cytosol] + Pyruvate [cytosol]. Galactitol transport via PEP:Pyr PTS, encoded by Y15_RS0107235 and unknown genes.
- ATP [cytosol] + D-Galactose [extracellular space] + Water [cytosol] → ADP [cytosol] + D-Galactose [cytosol] + proton [cytosol] + hydrogenphosphate [cytosol]. D-galactose transport via ABC system (EC 3.6.3.17), no gene assigned.
- D-Glucosamine [extracellular space] + Phosphoenolpyruvate [cytosol] → D-Glucosamine 6-phosphate [cytosol] + Pyruvate [cytosol]. D-glucosamine transport via PEP:Pyr PTS, encoded by Y15_RS0107235 and unknown gene.
- ATP [cytosol] + gamma-butyrobetaine [extracellular space] + Water [cytosol] → ADP [cytosol] + gamma-butyrobetaine [cytosol] + proton [cytosol] + hydrogenphosphate [cytosol]. gbbtn[c] ABC transport, encoded by (Y15_RS0105165 or Y15_RS0105160 or Y15_RS0105155) and (Y15_RS0105155 or Y15_RS0105165) and Y15_RS0105150.
- ATP [cytosol] + D-glucose [extracellular space] + Water [cytosol] → ADP [cytosol] + D-glucose [cytosol] + proton [cytosol] + hydrogenphosphate [cytosol]. D-glucose transport via ABC system (EC 3.6.3.17), encoded by (Y15_RS0104195 and Y15_RS0104205 and Y15_RS0104200) or (Y15_RS0104185 or Y15_RS0109290).
- D-glucose [extracellular space] + Phosphoenolpyruvate [cytosol] → D-Glucose 6-phosphate [cytosol] + Pyruvate [cytosol]. D-glucose transport via PEP:Pyr PTS, encoded by unknown genes and Y15_RS0107235) or (Y15_RS0109320 and Y15_RS0109320).
- ATP [cytosol] + L-glutamate [extracellular space] + Water [cytosol] → ADP [cytosol] + L-glutamate [cytosol] + proton [cytosol] + hydrogenphosphate [cytosol]. L-glutamate transport via ABC system (EC 3.6.3.21), encoded by Y15_RS0108925.
- L-glutamate [extracellular space] + proton [extracellular space] ⇌ L-glutamate [cytosol] + proton [cytosol]. L-glutamate transport via proton symport, reversible, encoded by Y15_RS0103120 or Y15_RS0100075.
- L-glutamate [extracellular space] + Sodium [extracellular space] ⇌ L-glutamate [cytosol] + Sodium [cytosol]. Na+/glutamate symport (reversible), encoded by Y15_RS0103120 or Y15_RS0100075.
- ATP [cytosol] + Glycyl-L-asparagine [extracellular space] + Water [cytosol] → ADP [cytosol] + Glycyl-L-asparagine [cytosol] + proton [cytosol] + hydrogenphosphate [cytosol]. Glycyl-L-asparagine transport via ABC system, encoded by (Y15_RS0104570 or Y15_RS0101700 or Y15_RS0105890) or (Y15_RS0105900 or Y15_RS0104560) or (Y15_RS0104575 or Y15_RS0101705 or Y15_RS0105895) or (Y15_RS0105915 or Y15_RS0104285 or Y15_RS0104555 or Y15_RS0101470 or Y15_RS0101710 or Y15_RS0105920 or Y15_RS0104520).
- ATP [cytosol] + Glycyl-L-aspartate [extracellular space] + Water [cytosol] → ADP [cytosol] + Glycyl-L-aspartate [cytosol] + proton [cytosol] + hydrogenphosphate [cytosol]. Glycyl-L-aspartate transport via ABC system, encoded by (Y15_RS0105890 or Y15_RS0101700 or Y15_RS0104570) or (Y15_RS0104560 or Y15_RS0105900) or (Y15_RS0105895 or Y15_RS0101705 or Y15_RS0104575) or (Y15_RS0101710 or Y15_RS0104285 or Y15_RS0105915 or Y15_RS0101470 or Y15_RS0104555 or Y15_RS0105920 or Y15_RS0104520).
- ATP [cytosol] + glycine betaine [extracellular space] + Water [cytosol] → ADP [cytosol] + glycine betaine [cytosol] + proton [cytosol] + hydrogenphosphate [cytosol]. Glycine betaine transport via ABC system, encoded by ((Y15_RS0105160 or Y15_RS0105155 or Y15_RS0105165) and Y15_RS0105150 and (Y15_RS0105165 or Y15_RS0105155)) or (Y15_RS0108015 or Y15_RS0100705) or Y15_RS0100710 or Y15_RS0105150.
- ATP [cytosol] + Glycerol 3-phosphate [extracellular space] + Water [cytosol] → ADP [cytosol] + Glycerol 3-phosphate [cytosol] + proton [cytosol] + hydrogenphosphate [cytosol]. sn-Glycerol 3-phosphate transport via ABC system (EC 3.6.3.20), encoded by Y15_RS0103205 or Y15_RS0103215 or Y15_RS0103210.
- ATP [cytosol] + Gly-Cys [extracellular space] + Water [cytosol] → ADP [cytosol] + Gly-Cys [cytosol] + proton [cytosol] + hydrogenphosphate [cytosol]. Gly-Cys ABC transporter, encoded by (Y15_RS0104570 or Y15_RS0101700 or Y15_RS0105890) or (Y15_RS0105900 or Y15_RS0104560) or (Y15_RS0105895 or Y15_RS0104575 or Y15_RS0101705) or (Y15_RS0105920 or Y15_RS0104520 or Y15_RS0104285 or Y15_RS0105915 or Y15_RS0104555 or Y15_RS0101470 or Y15_RS0101710).
- Glycerol [cytosol] ⇌ Glycerol [extracellular space]. Glycerol Transport via Channel, encoded by Y15_RS0104065.
- ATP [cytosol] + Glycyl-L-glutamine [extracellular space] + Water [cytosol] → ADP [cytosol] + Glycyl-L-glutamine [cytosol] + proton [cytosol] + hydrogenphosphate [cytosol]. Glycyl-L-glutamine transport via ABC system, encoded by (Y15_RS0105890 or Y15_RS0101700 or Y15_RS0104570) or (Y15_RS0105900 or Y15_RS0104560) or (Y15_RS0101705 or Y15_RS0104575 or Y15_RS0105895) or (Y15_RS0105920 or Y15_RS0104520 or Y15_RS0104285 or Y15_RS0105915 or Y15_RS0104555 or Y15_RS0101470 or Y15_RS0101710).
- ATP [cytosol] + Glycyl-L-glutamate [extracellular space] + Water [cytosol] → ADP [cytosol] + Glycyl-L-glutamate [cytosol] + proton [cytosol] + hydrogenphosphate [cytosol]. Glycyl-L-glutamate transport via ABC system, encoded by (Y15_RS0101700 or Y15_RS0105890 or Y15_RS0104570) or (Y15_RS0105900 or Y15_RS0104560) or (Y15_RS0105895 or Y15_RS0101705 or Y15_RS0104575) or (Y15_RS0101710 or Y15_RS0105915 or Y15_RS0104285 or Y15_RS0104555 or Y15_RS0101470 or Y15_RS0105920 or Y15_RS0104520).
- Glycylleucine [extracellular space] + proton [extracellular space] → Glycylleucine [cytosol] + proton [cytosol]. Transport of Glycylleucine by the Apical Pept1 Amino Acid Transporters, encoded by (Y15_RS0104570 or Y15_RS0101700 or Y15_RS0105890) or (Y15_RS0105900 or Y15_RS0104560) or (Y15_RS0105895 or Y15_RS0104575 or Y15_RS0101705) or (Y15_RS0105915 or Y15_RS0104285 or Y15_RS0101470 or Y15_RS0104555 or Y15_RS0101710 or Y15_RS0105920 or Y15_RS0104520).
- ATP [cytosol] + Glycyl-L-methionine [extracellular space] + Water [cytosol] → ADP [cytosol] + Glycyl-L-methionine [cytosol] + proton [cytosol] + hydrogenphosphate [cytosol]. Glycyl-L-methionine transport via ABC system, encoded by (Y15_RS0104570 or Y15_RS0101700 or Y15_RS0105890) or (Y15_RS0105900 or Y15_RS0104560) or (Y15_RS0104575 or Y15_RS0101705 or Y15_RS0105895) or (Y15_RS0104520 or Y15_RS0105920 or Y15_RS0101710 or Y15_RS0104555 or Y15_RS0101470 or Y15_RS0105915 or Y15_RS0104285).
- ATP [cytosol] + Glycylphenylalanine [extracellular space] + Water [cytosol] → ADP [cytosol] + Glycylphenylalanine [cytosol] + proton [cytosol] + hydrogenphosphate [cytosol]. Glycyl-L-phenylalanine transport via ABC system, encoded by (Y15_RS0104570 or Y15_RS0101700 or Y15_RS0105890) or (Y15_RS0105900 or Y15_RS0104560) or (Y15_RS0104575 or Y15_RS0101705 or Y15_RS0105895) or (Y15_RS0105920 or Y15_RS0104520 or Y15_RS0104285 or Y15_RS0105915 or Y15_RS0104555 or Y15_RS0101470 or Y15_RS0101710).
- ATP [cytosol] + Glycylproline [extracellular space] + Water [cytosol] → ADP [cytosol] + Glycylproline [cytosol] + proton [cytosol] + hydrogenphosphate [cytosol]. Glycyl-L-proline transport via ABC system, encoded by (Y15_RS0104570 or Y15_RS0105890 or Y15_RS0101700) or (Y15_RS0105900 or Y15_RS0104560) or (Y15_RS0105895 or Y15_RS0104575 or Y15_RS0101705) or (Y15_RS0101710 or Y15_RS0105915 or Y15_RS0104285 or Y15_RS0104555 or Y15_RS0101470 or Y15_RS0105920 or Y15_RS0104520).
- ATP [cytosol] + Glycyl-L-tyrosine [extracellular space] + Water [cytosol] → ADP [cytosol] + Glycyl-L-tyrosine [cytosol] + proton [cytosol] + hydrogenphosphate [cytosol]. Glycyl-L-tyrosine transport via ABC system, encoded by (Y15_RS0104570 or Y15_RS0101700 or Y15_RS0105890) or (Y15_RS0105900 or Y15_RS0104560) or (Y15_RS0104575 or Y15_RS0101705 or Y15_RS0105895) or (Y15_RS0101710 or Y15_RS0104285 or Y15_RS0105915 or Y15_RS0104555 or Y15_RS0101470 or Y15_RS0105920 or Y15_RS0104520).
- Water [extracellular space] ⇌ Water [cytosol]. H2O Transport via Diffusion, no gene assigned.
- ATP [cytosol] + Water [cytosol] + Protoheme [extracellular space] → ADP [cytosol] + proton [cytosol] + Protoheme [cytosol] + hydrogenphosphate [cytosol]. Heme transport via ABC system (EC 3.6.3.41), no gene assigned.
- ATP [cytosol] + Water [cytosol] + Hg2+ [cytosol] → ADP [cytosol] + proton [cytosol] + Hg2+ [extracellular space] + hydrogenphosphate [cytosol]. Mercury (Hg+2) ABC transporter, encoded by Y15_RS0104615 or Y15_RS0100875 or Y15_RS0101550.
- proton [extracellular space] + L-histidine [extracellular space] ⇌ proton [cytosol] + L-histidine [cytosol]. L-histidine reversible transport via proton symport, no gene assigned.
- 4-Amino-5-hydroxymethyl-2-methylpyrimidine [extracellular space] + ATP [cytosol] + Water [cytosol] → 4-Amino-5-hydroxymethyl-2-methylpyrimidine [cytosol] + ADP [cytosol] + proton [cytosol] + hydrogenphosphate [cytosol]. Hydroxymethylpyrimidine transport via ABC, encoded by 1175629.3.903_26.peg or 1175629.3.904_29.peg or 1175629.3.905_28.peg.
- Hypoxanthine [extracellular space] ⇌ Hypoxanthine [cytosol]. Hypoxanthine Transport, encoded by Y15_RS0104895.
- ATP [cytosol] + Water [cytosol] + L-isoleucine [extracellular space] → ADP [cytosol] + proton [cytosol] + L-isoleucine [cytosol] + hydrogenphosphate [cytosol]. L-isoleucine transport via ABC system, encoded by 1175629.3.1611_24.peg or 1175629.3.1612_25.peg or 1175629.3.1613_26.peg or 1175629.3.1614_23.peg or 1175629.3.1615_22.peg.
- proton [extracellular space] + L-isoleucine [extracellular space] ⇌ proton [cytosol] + L-isoleucine [cytosol]. L-isoleucine reversible transport via proton symport, encoded by Y15_RS0100450.
- L-isoleucine [extracellular space] + Sodium [extracellular space] → L-isoleucine [cytosol] + Sodium [cytosol]. Transport of L-Isoleucine  via Sodium Symport, encoded by 1175629.3.86_27.peg.
- Lactose [extracellular space] + Phosphoenolpyruvate [cytosol] → Lactose 6-phosphate [cytosol] + Pyruvate [cytosol]. Lactose transport via PEP:Pyr PTS (EC 2.8.3.1), encoded by Y15_RS0104745 or Y15_RS0104740 or Y15_RS0104745.
- ATP [cytosol] + Water [cytosol] + L-leucine [extracellular space] → ADP [cytosol] + proton [cytosol] + L-leucine [cytosol] + hydrogenphosphate [cytosol]. L-leucine transport via ABC system, encoded by 1175629.3.1611_24.peg or 1175629.3.1612_25.peg or 1175629.3.1613_26.peg or 1175629.3.1614_23.peg or 1175629.3.1615_22.peg.
- proton [extracellular space] + L-leucine [extracellular space] ⇌ proton [cytosol] + L-leucine [cytosol]. L-leucine reversible transport via proton symport, encoded by Y15_RS0100450.
- L-leucine [extracellular space] + Sodium [extracellular space] → L-leucine [cytosol] + Sodium [cytosol]. Transport of L-Leucine via Sodium Symport, encoded by 1175629.3.86_27.peg.
- proton [extracellular space] + L-lactate [extracellular space] ⇌ proton [cytosol] + L-lactate [cytosol]. L-Lactate Reversible Transport via Proton Symport, no gene assigned.
- ATP [cytosol] + Water [cytosol] + Maltohexaose [extracellular space] → ADP [cytosol] + proton [cytosol] + Maltohexaose [cytosol] + hydrogenphosphate [cytosol]. maltohexaose transport via ABC system, encoded by Y15_RS0109305 or Y15_RS0109300 or Y15_RS0109310.
- ATP [cytosol] + Water [cytosol] + maltotriose [extracellular space] → ADP [cytosol] + proton [cytosol] + maltotriose [cytosol] + hydrogenphosphate [cytosol]. Maltotriose transport via ABC system (EC 3.6.3), encoded by unknown gene and Y15_RS0109305 and Y15_RS0109300 and Y15_RS0109310.
- ATP [cytosol] + Water [cytosol] + Maltose [extracellular space] → ADP [cytosol] + proton [cytosol] + Maltose [cytosol] + hydrogenphosphate [cytosol]. maltose transport via ABC system (EC 3.6.3.19), encoded by (Y15_RS0104200 and Y15_RS0104205 and Y15_RS0104195) or (Y15_RS0109290 or Y15_RS0104185) or (Y15_RS0109305 and Y15_RS0109310 and Y15_RS0109300).
- Maltose [extracellular space] + Phosphoenolpyruvate [cytosol] → Maltose 6-phosphate [cytosol] + Pyruvate [cytosol]. maltose transport via PEP:Pyr PTS, encoded by unknown gene and Y15_RS0109320 and Y15_RS0107235 and Y15_RS0109320.
- ATP [cytosol] + Water [cytosol] + mannotriose (beta-1,4) [extracellular space] → ADP [cytosol] + proton [cytosol] + mannotriose (beta-1,4) [cytosol] + hydrogenphosphate [cytosol]. mannotriose transport via ABC transporter, no gene assigned.
- D-Mannose [extracellular space] + Phosphoenolpyruvate [cytosol] → D-Mannose 6-phosphate [cytosol] + Pyruvate [cytosol]. D-mannose transport via PEP:Pyr PTS, encoded by Y15_RS0100820 or (Y15_RS0100825 and unknown gene and Y15_RS0100830 and Y15_RS0100830 and Y15_RS0107235).
- ATP [cytosol] + Water [cytosol] + L-methionyl-L-alanine [extracellular space] → ADP [cytosol] + proton [cytosol] + L-methionyl-L-alanine [cytosol] + hydrogenphosphate [cytosol]. L-methionyl-L-alanine transport via ABC system, encoded by (Y15_RS0104570 or Y15_RS0101700 or Y15_RS0105890) or (Y15_RS0105900 or Y15_RS0104560) or (Y15_RS0105895 or Y15_RS0101705 or Y15_RS0104575) or (Y15_RS0105920 or Y15_RS0104520 or Y15_RS0101710 or Y15_RS0105915 or Y15_RS0104285 or Y15_RS0101470 or Y15_RS0104555).
- ATP [cytosol] + Water [cytosol] + D-Methionine [extracellular space] → ADP [cytosol] + proton [cytosol] + D-Methionine [cytosol] + hydrogenphosphate [cytosol]. D-methionine transport via ABC system, encoded by (Y15_RS0107740 or Y15_RS0107365) and (Y15_RS0107395 or Y15_RS0100690 or Y15_RS0107835 or Y15_RS0107355 or WP_029315818.1 or Y15_RS0102520 or Y15_RS0107360 or WP_016897802.1 or WP_016897708.1 or Y15_RS0104985 or Y15_RS0107735) and unknown gene.
- ATP [cytosol] + Water [cytosol] + L-Methionine Sulfoxide [extracellular space] → ADP [cytosol] + proton [cytosol] + L-Methionine Sulfoxide [cytosol] + hydrogenphosphate [cytosol]. L-methionine S-oxide transport via ABC system, encoded by unknown gene and (Y15_RS0107835 or Y15_RS0107355 or Y15_RS0100690 or Y15_RS0107395 or WP_016897802.1 or Y15_RS0107735 or Y15_RS0104985 or WP_016897708.1 or Y15_RS0102520 or WP_029315818.1 or Y15_RS0107360) and (Y15_RS0107740 or Y15_RS0107365).
- ATP [cytosol] + Water [cytosol] + L-methionine-R-sulfoxide [extracellular space] → ADP [cytosol] + proton [cytosol] + L-methionine-R-sulfoxide [cytosol] + hydrogenphosphate [cytosol]. L-methionine R-oxide transport via ABC system, encoded by (Y15_RS0107740 or Y15_RS0107365) and unknown gene and (Y15_RS0107360 or Y15_RS0102520 or WP_029315818.1 or WP_016897708.1 or Y15_RS0107735 or Y15_RS0104985 or WP_016897802.1 or Y15_RS0107395 or Y15_RS0107355 or Y15_RS0107835 or Y15_RS0100690).
- ATP [cytosol] + Water [cytosol] + L-methionine [extracellular space] → ADP [cytosol] + proton [cytosol] + L-methionine [cytosol] + hydrogenphosphate [cytosol]. L-methionine transport via ABC system, encoded by 1175629.3.105_23.peg or 1175629.3.137_25.peg or 1175629.3.1407_25.peg or 1175629.3.1408_25.peg or 1175629.3.1409_24.peg or 1175629.3.1410_23.peg or 1175629.3.1415_25.peg or 1175629.3.1481_25.peg or 1175629.3.1482_24.peg or 1175629.3.1483_23.peg or 1175629.3.1501_25.peg or 1175629.3.219_28.peg or 1175629.3.220_27.peg or 1175629.3.221_26.peg or 1175629.3.493_25.peg or 1175629.3.600_27.peg or 1175629.3.841_23.peg or 1175629.3.971_25.peg.
- Menaquinone 7 [extracellular space] → Menaquinone 7 [cytosol]. Menaquinone secretion (menaquinone 7), no gene assigned.
- D-Mannitol [extracellular space] + Phosphoenolpyruvate [cytosol] → D-Mannitol 1-phosphate [cytosol] + Pyruvate [cytosol]. mannitol transport via PEP:Pyr PTS, encoded by unknown gene and (Y15_RS0104960 or Y15_RS0104450) and (Y15_RS0104970 or Y15_RS0104440) and Y15_RS0107235 and (Y15_RS0104960 or Y15_RS0104450).
- ATP [cytosol] + Water [cytosol] + Mn2+ [extracellular space] → ADP [cytosol] + proton [cytosol] + Mn2+ [cytosol] + hydrogenphosphate [cytosol]. manganese transport via ABC system (EC 3.6.3.35), encoded by Y15_RS0105125 and Y15_RS0105135 and Y15_RS0105130 and Y15_RS09690.
- proton [extracellular space] + Mn2+ [extracellular space] → proton [cytosol] + Mn2+ [cytosol]. manganese transport in via proton symport, encoded by Y15_RS0106905.
- Nicotinate [extracellular space] → Nicotinate [cytosol]. Uptake of Nicotinic Acid, encoded by 1175629.3.1126.peg.
- ATP [cytosol] + Water [cytosol] + Nicotinate [extracellular space] → ADP [cytosol] + proton [cytosol] + Nicotinate [cytosol] + hydrogenphosphate [cytosol]. Nicotinic acid transport in via ABC transporter, encoded by 1175629.3.1601.peg.
- Ammonium [extracellular space] ⇌ Ammonium [cytosol]. Transport of Ammonium ion (EC 3.2.1.18), no gene assigned.
- O2 [extracellular space] → O2 [cytosol]. O2 transport in via diffusion, no gene assigned.
- oxalate(2-) [cytosol] → oxalate(2-) [extracellular space]. Oxalate secretion by diffusion, no gene assigned.
- ATP [cytosol] + Water [cytosol] + Lead [cytosol] → ADP [cytosol] + proton [cytosol] + Lead [extracellular space] + hydrogenphosphate [cytosol]. Lead (Pb+2) ABC transporter, encoded by Y15_RS0100875 or Y15_RS0101550 or Y15_RS0104615.
- ATP [cytosol] + Water [cytosol] + hydrogenphosphate [extracellular space] → ADP [cytosol] + proton [cytosol] + 2 hydrogenphosphate [cytosol]. phosphate transport via ABC system (EC 3.6.3.27), encoded by Y15_RS0108695 and Y15_RS0108700 and Y15_RS0108705 and Y15_RS0108710.
- ATP [cytosol] + Water [cytosol] + (R)-Pantothenate [extracellular space] → ADP [cytosol] + proton [cytosol] + hydrogenphosphate [cytosol] + (R)-Pantothenate [cytosol]. Pantothenate transport via ECF transporter, encoded by 1175629.3.959.peg.
- ATP [cytosol] + Water [cytosol] + L-proline [extracellular space] → ADP [cytosol] + proton [cytosol] + hydrogenphosphate [cytosol] + L-proline [cytosol]. L-proline transport via ABC system, encoded by (Y15_RS0108015 or Y15_RS0100705) or Y15_RS0100710.
- ATP [cytosol] + Water [cytosol] + Pyridoxine [extracellular space] → ADP [cytosol] + proton [cytosol] + hydrogenphosphate [cytosol] + Pyridoxine [cytosol]. Pyridoxine transport via ECF transporter, encoded by 1175629.3.1013_18.peg.
- ATP [cytosol] + Water [cytosol] + Ubiquinone-8 [extracellular space] → ADP [cytosol] + proton [cytosol] + hydrogenphosphate [cytosol] + Ubiquinone-8 [cytosol]. Ubiquinone-8 uptake via ABC transporter, no gene assigned.
- R406 [cytosol] → R406 [extracellular space]. beta-glucuronidase reaction product export R406, no gene assigned.
- proton [extracellular space] + R788 (Fostamatinib) [extracellular space] → proton [cytosol] + R788 (Fostamatinib) [cytosol]. R788 (Fostamatinib) transport in via proton symport, no gene assigned.
- proton [extracellular space] + Riboflavin [extracellular space] ⇌ proton [cytosol] + Riboflavin [cytosol]. riboflavin transport in via proton symport reversible, encoded by Y15_RS0106800.
- ATP [cytosol] + Water [cytosol] + Riboflavin [extracellular space] → ADP [cytosol] + proton [cytosol] + hydrogenphosphate [cytosol] + Riboflavin [cytosol]. Riboflavin Transport (ATP Dependent), encoded by 1175629.3.1295.peg.
- Phosphoenolpyruvate [cytosol] + Salicin [extracellular space] → Pyruvate [cytosol] + Salicin 6-phosphate [cytosol]. salicin transport via PEP:Pyr PTS, encoded by unknown gene and (Y15_RS0109430 or Y15_RS0107770) and (Y15_RS0107770 or Y15_RS0109430) and (Y15_RS0109430 or Y15_RS0107770) and Y15_RS0107235.
- Phosphoenolpyruvate [cytosol] + D-glucitol [extracellular space] → Pyruvate [cytosol] + D-Sorbitol 6-phosphate [cytosol]. D sorbitol transport via PEPPyr PTS, encoded by unknown genes and Y15_RS0107235 and unknown genes.
- proton [extracellular space] + L-serine [extracellular space] ⇌ proton [cytosol] + L-serine [cytosol]. L-serine reversible transport via proton symport, no gene assigned.
- ATP [cytosol] + Water [cytosol] + Siroheme [extracellular space] → ADP [cytosol] + proton [cytosol] + hydrogenphosphate [cytosol] + Siroheme [cytosol]. Siroheme transport via ABC system, no gene assigned.
- proton [extracellular space] + sulfate [extracellular space] ⇌ proton [cytosol] + sulfate [cytosol]. sulfate transport in via proton symport, no gene assigned.
- ATP [cytosol] + Water [cytosol] + Spermidine [extracellular space] → ADP [cytosol] + proton [cytosol] + hydrogenphosphate [cytosol] + Spermidine [cytosol]. spermidine transport via ABC system (EC 3.6.3.31), no gene assigned.
- ATP [cytosol] + Water [cytosol] + Stachyose [extracellular space] → ADP [cytosol] + proton [cytosol] + hydrogenphosphate [cytosol] + Stachyose [cytosol]. stachyose transport via ABC system (import), no gene assigned.
- proton [extracellular space] + Succinate [extracellular space] ⇌ proton [cytosol] + Succinate [cytosol]. succinate transport via proton symport, no gene assigned.
- Phosphoenolpyruvate [cytosol] + Sucrose [extracellular space] → Pyruvate [cytosol] + Sucrose 6-phosphate [cytosol]. sucrose transport via PEP:Pyr PTS (EC 2.7.1.69), encoded by (Y15_RS0101815 or Y15_RS0106760 or Y15_RS09745) and Y15_RS0107235 and (Y15_RS09745 or Y15_RS0101815 or Y15_RS0106760) and unknown gene.
- ATP [cytosol] + Water [cytosol] + Thiamin [extracellular space] → ADP [cytosol] + proton [cytosol] + hydrogenphosphate [cytosol] + Thiamin [cytosol]. thiamine transport via ABC system, encoded by Y15_RS0104635 and Y15_RS0104630 and unknown gene.
- Phosphoenolpyruvate [cytosol] + Trehalose [extracellular space] → Pyruvate [cytosol] + alpha,alpha-Trehalose 6-phosphate [cytosol]. trehalose transport via PEP:Pyr PTS (EC 2.7.1.69), encoded by unknown genes and Y15_RS0107235.
- proton [extracellular space] + uracil [extracellular space] → proton [cytosol] + uracil [cytosol]. uracil transport in via proton symport, encoded by Y15_RS0103660.
- ATP [cytosol] + Water [cytosol] + L-valine [extracellular space] → ADP [cytosol] + proton [cytosol] + hydrogenphosphate [cytosol] + L-valine [cytosol]. L-valine transport via ABC system, encoded by 1175629.3.1611_24.peg or 1175629.3.1612_25.peg or 1175629.3.1613_26.peg or 1175629.3.1614_23.peg or 1175629.3.1615_22.peg.
- proton [extracellular space] + L-valine [extracellular space] ⇌ proton [cytosol] + L-valine [cytosol]. L-valine reversible transport via proton symport, encoded by Y15_RS0100450.
- Sodium [extracellular space] + L-valine [extracellular space] → Sodium [cytosol] + L-valine [cytosol]. L-Valine Transport in via Sodium Symport, encoded by 1175629.3.86_27.peg.
- proton [extracellular space] + Xanthine [extracellular space] ⇌ proton [cytosol] + Xanthine [cytosol]. xanthine transport in via proton symport, encoded by 1175629.3.143.peg.
- ATP [cytosol] + Water [cytosol] + Zinc [extracellular space] → ADP [cytosol] + proton [cytosol] + hydrogenphosphate [cytosol] + Zinc [cytosol]. zinc transport via ABC system (EC 3.6.3.5), encoded by Y15_RS0100320 and Y15_RS0100315 and Y15_RS0100310.
- L-arginine [extracellular space] + Ornithine [cytosol] ⇌ L-arginine [cytosol] + Ornithine [extracellular space]. Y+Lat2 Utilized Transport, encoded by 1175629.3.811.peg.
- Chloride [extracellular space] ⇌ Chloride [cytosol]. Major Facilitator(MFS) TCDB:2.A.1.14.6, no gene assigned.
- ATP [cytosol] + Cu2+ [extracellular space] + Water [cytosol] → ADP [cytosol] + Cu2+ [cytosol] + proton [cytosol] + hydrogenphosphate [cytosol]. Copper transport via ABC system (EC 3.6.3.4), encoded by Y15_RS0104615 or Y15_RS0104810 or Y15_RS0101550 or WP_016896510.1 or Y15_RS0100875.
- ATP [cytosol] + Cu2+ [cytosol] + Water [cytosol] → ADP [cytosol] + Cu2+ [extracellular space] + proton [cytosol] + hydrogenphosphate [cytosol]. Copper export via ATPase (EC 3.6.3, 3.6.3.4), encoded by Y15_RS0100875 or Y15_RS0101550 or WP_016896510.1 or Y15_RS0104810 or Y15_RS0104615.
- potassium [extracellular space] ⇌ potassium [cytosol]. potassium transport via uniport reversible (facilitated diffusion), no gene assigned.
- proton [extracellular space] + potassium [cytosol] → proton [cytosol] + potassium [extracellular space]. potassium proton antiporter irreversible, encoded by (Y15_RS0100170 or Y15_RS0104050) or (Y15_RS0100165 or Y15_RS0104045).
- ATP [cytosol] + Water [cytosol] + magnesium [extracellular space] → ADP [cytosol] + proton [cytosol] + magnesium [cytosol] + hydrogenphosphate [cytosol]. magnesium transport via ABC system (EC 3.6.3.2), no gene assigned.
- magnesium [cytosol] ⇌ magnesium [extracellular space]. magnesium transport in/out via permease (no H+), encoded by WP_029315815.1.

Genes: Y15_RS0107235, Y15_RS0101990, Y15_RS0105890, Y15_RS0101700, Y15_RS0104570, Y15_RS0105900, Y15_RS0104560, Y15_RS0105895, Y15_RS0104575, Y15_RS0101705, Y15_RS0105915, Y15_RS0104285, Y15_RS0101470, Y15_RS0104555, Y15_RS0101710, Y15_RS0105920, Y15_RS0104520, Y15_RS0103105, Y15_RS0107770, Y15_RS0109430, Y15_RS0104200, Y15_RS0104205, Y15_RS0104195, Y15_RS0104185, Y15_RS0109290, Y15_RS0105160, Y15_RS0105155, Y15_RS0105165, Y15_RS0105150, Y15_RS0105060, 1175629.3.1561_16.peg, Y15_RS0101550, Y15_RS0100875, Y15_RS0104615, Y15_RS0107805, Y15_RS0107795, Y15_RS0107810, Y15_RS0109240, Y15_RS0108000, Y15_RS0108005, Y15_RS0108010, Y15_RS0107845, Y15_RS0104810, WP_016896510.1, Y15_RS0100715, 1175629.3.254_27.peg, 1175629.3.255_27.peg, 1175629.3.256_26.peg, Y15_RS0104255, Y15_RS0109320, Y15_RS0108925, Y15_RS0103120, Y15_RS0100075, Y15_RS0108015, Y15_RS0100705, Y15_RS0100710, Y15_RS0103205, Y15_RS0103215, Y15_RS0103210, Y15_RS0104065, 1175629.3.903_26.peg, 1175629.3.904_29.peg, 1175629.3.905_28.peg, Y15_RS0104895, 1175629.3.1611_24.peg, 1175629.3.1612_25.peg, 1175629.3.1613_26.peg, 1175629.3.1614_23.peg, 1175629.3.1615_22.peg, Y15_RS0100450, 1175629.3.86_27.peg, Y15_RS0100170, Y15_RS0104050, Y15_RS0100165, Y15_RS0104045, Y15_RS0104745, Y15_RS0104740, Y15_RS0109305, Y15_RS0109300, Y15_RS0109310, Y15_RS0100820, Y15_RS0100825, Y15_RS0100830, Y15_RS0107740, Y15_RS0107365, Y15_RS0107395, Y15_RS0100690, Y15_RS0107835, Y15_RS0107355, WP_029315818.1, Y15_RS0102520, Y15_RS0107360, WP_016897802.1, WP_016897708.1, Y15_RS0104985, Y15_RS0107735, 1175629.3.105_23.peg, 1175629.3.137_25.peg, 1175629.3.1407_25.peg, 1175629.3.1408_25.peg, 1175629.3.1409_24.peg, 1175629.3.1410_23.peg, 1175629.3.1415_25.peg, 1175629.3.1481_25.peg, 1175629.3.1482_24.peg, 1175629.3.1483_23.peg, 1175629.3.1501_25.peg, 1175629.3.219_28.peg, 1175629.3.220_27.peg, 1175629.3.221_26.peg, 1175629.3.493_25.peg, 1175629.3.600_27.peg, 1175629.3.841_23.peg, 1175629.3.971_25.peg, WP_029315815.1, Y15_RS0104960, Y15_RS0104450, Y15_RS0104970, Y15_RS0104440, Y15_RS0105125, Y15_RS0105135, Y15_RS0105130, Y15_RS09690, Y15_RS0106905, 1175629.3.1126.peg, 1175629.3.1601.peg, Y15_RS0108695, Y15_RS0108700, Y15_RS0108705, Y15_RS0108710, 1175629.3.959.peg, 1175629.3.1013_18.peg, Y15_RS0106800, 1175629.3.1295.peg, Y15_RS0101815, Y15_RS0106760, Y15_RS09745, Y15_RS0104635, Y15_RS0104630, Y15_RS0103660, 1175629.3.143.peg, Y15_RS0100320, Y15_RS0100315, Y15_RS0100310, 1175629.3.811.peg